L-isoleucine degradation I

Organism: Rhodobacter sphaeroides 2.4.1
Source: GCF_000012905Cyc 28.1 (computationally predicted pathway/genome database)

Reaction steps:
1. L-isoleucine + 2-oxoglutarate <=> L-glutamate + (3S)-3-methyl-2-oxopentanoate (EC 2.6.1.42; BRANCHED-CHAINAMINOTRANSFERILEU-RXN)
   enzyme: branched-chain amino acid aminotransferase, encoded by ilvE1 (RSP_1140), ilvE (RSP_2216)
   enzyme: putative IlvE, Branched-chain amino acid aminotransferase/4-amino-4-deoxychorismate lyase, encoded by ilvE2 (RSP_1215) + RSP_1214
2. (3S)-3-methyl-2-oxopentanoate + NAD+ + coenzyme A <=> 2-methylbutanoyl-CoA + NADH + CO2 (EC 1.2.1.25; 2KETO-3METHYLVALERATE-RXN)
   enzyme: branched-chain alpha-keto acid dehydrogenase E1 component, encoded by RSP_1294
3. 2-methylbutanoyl-CoA + an oxidized electron-transfer flavoprotein + H+ => (E)-2-methylcrotonoyl-CoA + a reduced electron-transfer flavoprotein (EC 1.3.8.5; 2-METHYLACYL-COA-DEHYDROGENASE-RXN)
   enzyme: S-2-methylbutryl-CoA:FAD oxidoreductase, encoded by RSP_0156; evidence: computational, PMID 15189570
4. (E)-2-methylcrotonoyl-CoA + H2O => (2S,3S)-3-hydroxy-2-methylbutanoyl-CoA (EC 4.2.1.17; TIGLYLCOA-HYDROXY-RXN)
   enzyme: 3-hydroxyacyl-CoA dehydrogenase; short chain enoyl-CoA hydratase, encoded by RSP_3535
   enzyme: Enoyl-CoA hydratase/isomerase, encoded by RSP_1340
   enzyme: enoyl-CoA hydratase, encoded by RSP_0155, fadB (RSP_3833)
   enzyme: Enoyl-CoA hydratase, encoded by crt (RSP_0913)
   enzyme: methylglutaconyl-CoA hydratase, encoded by RSP_2511
5. NAD+ + (2S,3S)-3-hydroxy-2-methylbutanoyl-CoA => H+ + NADH + 2-methylacetoacetyl-CoA (EC 1.1.1.178; 1.1.1.178-RXN)
   no enzyme is linked to this step in the database
6. 2-methylacetoacetyl-CoA + coenzyme A <=> propanoyl-CoA + acetyl-CoA (EC 2.3.1.16; METHYLACETOACETYLCOATHIOL-RXN)
   enzyme: 3-oxoacyl CoA thiolase, encoded by RSP_3536; evidence: computational, PMID 15189570

Genes (13): ilvE1, ilvE, ilvE2, RSP_1214, RSP_1294, RSP_0156, RSP_3535, RSP_1340, RSP_0155, fadB, crt, RSP_2511, RSP_3536

Identifier: ILEUDEG-PWY
Pathway class: L-isoleucine Degradation
Linked pathways: propanoyl-CoA -> propanoyl CoA degradation I
Evidence: computational
